One subsystem of Gut microbiome atlas model msp_0867, a genome-scale metabolic model of unclassified Clostridiales 5 (metagenomic species pangenome msp_0867): 14 reactions.
The model file names no subsystems; reactions are grouped by the subsystem or pathway that their identifiers have in BiGG, VMH, KEGG or MetaCyc, so a group may be only a fragment of its pathway.

reaction | equation | compartment | EC | gene rule | PMID
L-2-Aminoadipate:2-oxoglutarate aminotransferase | 2-Oxoglutarate + L-2-Aminoadipate <=> L-Glutamate + 2-Oxoadipate | cytosol | 2.6.1.39 | - | -
Acetyl-L,L-diaminopimelate aminotransferase | 2-Oxoglutarate + N-acetyl-LL-2,6-diaminopimelate <=> L-Glutamate + L-2-Acetamido-6-oxopimelate | cytosol | 2.6.1.- | - | -
N-Succinyl-L-2,6-diaminoheptanedioate:2-ocoglytarate | 2-Oxoglutarate + N-Succinyl-L-2,6-diaminopimelate <=> L-Glutamate + N-Succinyl-L-2-amino-6-oxopimelate | cytosol | 2.6.1.17 | - | -
Succinyl-CoA:2,3,4,5-tetrahydropyridine-2,6-dicarboxylate | CoA + N-Succinyl-L-2-amino-6-oxopimelate => H2O + Succinyl-CoA + tetrahydrodipicolinate | cytosol | 2.3.1.117 | - | -
2,3,4,5-Tetrahydrodipicolinate:NAD+ oxidoreductase | NAD + tetrahydrodipicolinate <=> NADH + H+ + Dihydrodipicolinate | cytosol | 1.3.1.26 | - | -
2,3,4,5-Tetrahydrodipicolinate:NADP+ oxidoreductase | NADP + tetrahydrodipicolinate <=> NADPH + H+ + Dihydrodipicolinate | cytosol | 1.3.1.26 | - | -
Acetyl-CoA:L-2,3,4,5-tetrahydrodipicolinate N2-acetyltransferase | H2O + Acetyl-CoA + tetrahydrodipicolinate <=> CoA + L-2-Acetamido-6-oxopimelate | cytosol | 2.3.1.89 | - | -
N6-Acetyl-LL-2,6-diaminoheptanedioate amidohydrolase | H2O + N-acetyl-LL-2,6-diaminopimelate => Acetate + LL-2,6-Diaminopimelate | cytosol | 3.5.1.47 | - | -
N-Succinyl-LL-2,6-diaminoheptanedioate amidohydrolase | H2O + N-Succinyl-L-2,6-diaminopimelate <=> Succinate + LL-2,6-Diaminopimelate | cytosol | 3.5.1.18 | - | -
LL-2,6-Diaminoheptanedioate 2-epimerase | LL-2,6-Diaminopimelate <=> meso-2,6-Diaminopimelate | cytosol | 5.1.1.7 | - | -
meso-2,6-Diaminoheptanedioate carboxy-lyase | H+ + meso-2,6-Diaminopimelate => CO2 + L-Lysine | cytosol | 4.1.1.20 | - | -
meso-2,6-diaminoheptanedioate:NADP+ oxidoreductase (deaminating) | H2O + NADP + meso-2,6-Diaminopimelate <=> NADPH + NH3 + H+ + L-2-Amino-6-oxopimelate | cytosol | 1.4.1.16 | - | -
UDP-N-acetylmuramoyl-L-alanyl-D-glutamate:meso-2,6- | ATP + meso-2,6-Diaminopimelate + UDP-N-acetylmuramoyl-L-alanyl-D-glutamate => ADP + Phosphate + H+ + UDP-N-acetylmuramoyl-L-alanyl-D-gamma-glutamyl-meso-2-6-diaminopimelate | cytosol | 6.3.2.13 | - | -
UDP-N-acetylmuramoyl-L-alanyl-D-glutamyl-meso-2,6- | ATP + Ala-Ala + UDP-N-acetylmuramoyl-L-alanyl-D-gamma-glutamyl-meso-2-6-diaminopimelate => ADP + Phosphate + H+ + UDP-N-acetylmuramoyl-L-alanyl-D-glutamyl-6-carboxy-L-lysyl-D-alanyl- D-alanine | cytosol | 6.3.2.10, 6.3.2.15 | - | -

Subsystem: Lysine biosynthesis